Novobiocin biosynthesis - Methylogaea oryzae
KEGG pathway moz00401
Organism: Methylogaea oryzae (Prokaryotes > Bacteria > other Gammaproteobacteria > Methylogaea)
Genes are placed on KEGG's reference pathway by orthology. The organism may not use every step.
Only part of this genome's gene assignments is listed here.
Class: Metabolism > Biosynthesis of other secondary metabolites

Reactions
* L-Tyrosine <=> 3-(4-Hydroxyphenyl)pyruvate. L-Tyrosine + 2-Oxoglutarate <=> 3-(4-Hydroxyphenyl)pyruvate + L-Glutamate (R00734, EC 2.6.1.1, 2.6.1.9). Catalysed by aspartate aminotransferase: aspC (MoryE10_08910); histidinol-phosphate aminotransferase: hisC1 (MoryE10_17910), hisC2 (MoryE10_22940).
